Organism: Glycine max
Source: MapMan bin assignment (MapMan store resource 533)

Genes assigned to this bin (2):
- LOC100527389 (NADH dehydrogenase [ubiquinone] iron-sulfur protein 5-B)
- LOC100306303 (NADH dehydrogenase [ubiquinone] iron-sulfur protein 5-B)

MapMan bin: Cellular respiration > oxidative phosphorylation > NADH dehydrogenase complex > non-core modules > component NDUFS5/15kDa
Identifier: 2.4.1.4.4
Parent bin: Cellular respiration > oxidative phosphorylation > NADH dehydrogenase complex > non-core modules
